# RNA biosynthesis > transcriptional regulation > C2C2 transcription factor superfamily > transcription factor (BBX-CO)

Organism: Marchantia polymorpha
Source: MapMan bin assignment (PLAZA 5.0)

Genes assigned to this bin (3):
- Mapoly0049s0067
- Mapoly0122s0029
- Mapoly0110s0028

Identifier: 15.5.1.2
Parent bin: RNA biosynthesis > transcriptional regulation > C2C2 transcription factor superfamily
